Organism: Halomonas campaniensis. Proteins placed by automatic annotation (unreviewed entries).

Member: tRNA (guanine(46)-N(7))-methyltransferase (EC 2.1.1.33). Genes: trmB (JI62_10665, A0A246RZW1), trmB (BDK63_001639, A0A7W5K3L6)
  guanosine(46) in tRNA + S-adenosyl-L-methionine = N(7)-methylguanosine(46) in tRNA + S-adenosyl-L-homocysteine [RHEA:42708]

Pathway: N(7)-methylguanine-tRNA biosynthesis (trna modification) in Halomonas campaniensis.
